Organism: Raphanus raphanistrum
Source: PlantRegMap
Method: promoter scan with the factor's binding motif, no further support

Genes with the motif in their promoter (1149):
RrC21633_p1, RrC4720_p1, RrC62_p4, RrC11491_p1, RrC6199_p2, RrC14060_p1, RrC25544_p2, RrC2494_p1, RrC19969_p2, RrC5288_p2, RrC2611_p5, RrC3605_p2, RrC3910_p1, RrC3851_p3, RrC8_p12, RrC17114_p1, RrC3229_p2, RrC240_p1, RrC1006_p4, RrC304_p3, RrC9464_p1, RrC11872_p2, RrC98_p7, RrC1150_p1, RrC299_p10,
RrC4505_p3, RrC3660_p4, RrC203_p1, RrC5538_p3, RrC9393_p1, RrC43_p5, RrC6156_p1, RrC1067_p4, RrC201_p1, RrC636_p8, RrC10338_p1, RrC10240_p2, RrC169_p7, RrC29857_p1, RrC15390_p1, RrC1751_p4, RrC9238_p1, RrC1205_p4, RrC1008_p4, RrC10700_p2, RrC4924_p4, RrC20528_p1, RrC4896_p1, RrC787_p3, RrC8403_p1,
RrC5481_p2, RrC656_p5, RrC6449_p1, RrC1023_p3, RrC2804_p6, RrC14324_p2, RrC1136_p1, RrC3948_p1, RrC451_p7, RrC9746_p1, RrC4924_p3, RrC1244_p5, RrC16107_p1, RrC10307_p1, RrC19_p6, RrC560_p2, RrC7102_p1, RrC14485_p1, RrC17398_p1, RrC894_p4, RrC4613_p3, RrC4880_p2, RrC17074_p1, RrC10658_p3, RrC5438_p1,
RrC7173_p3, RrC4304_p3, RrC2598_p2, RrC1398_p2, RrC12275_p1, RrC7020_p1, RrC19848_p1, RrC4671_p1, RrC7204_p1, RrC14533_p1, RrC15240_p1, RrC6204_p2, RrC14888_p1, RrC4340_p1, RrC5775_p4, RrC61_p10, RrC24757_p2, RrC4937_p2, RrC787_p6, RrC12709_p2, RrC10736_p1, RrC26108_p1, RrC413_p7, RrC10087_p1, RrC652_p3,
RrC50932_p1, RrC1472_p1, RrC3437_p1, RrC2294_p3, RrC3927_p2, RrC246_p2, RrC784_p2, RrC806_p5, RrC250_p4, RrC10139_p1, RrC3763_p2, RrC3142_p1, RrC1143_p4, RrC3035_p2, RrC2805_p3, RrC3735_p7, RrC32368_p1, RrC10266_p1, RrC146_p10, RrC3103_p2, RrC260_p2, RrC4728_p1, RrC344_p10, RrC655_p1, RrC2978_p3,
RrC14178_p1, RrC2778_p3, RrC14405_p1, RrC4058_p1, RrC23681_p1, RrC767_p2, RrC100_p10, RrC3797_p1, RrC19054_p1, RrC2477_p4, RrC19712_p1, RrC497_p3, RrC2111_p4, RrC3719_p3, RrC6911_p1, RrC14426_p1, RrC6322_p2, RrC581_p2, RrC14285_p1, RrC349_p2, RrC3603_p1, RrC900_p1, RrC3054_p2, RrC4812_p3, RrC20941_p2,
RrC4004_p2, RrC9009_p1, RrC6873_p3, RrC5759_p1, RrC2686_p2, RrC4975_p1, RrC13818_p2, RrC3058_p5, RrC9301_p2, RrC34366_p1, RrC1132_p4, RrC4444_p2, RrC3167_p1, RrC10592_p3, RrC7324_p3, RrC342_p8, RrC2107_p9, RrC4834_p2, RrC951_p1, RrC1357_p2, RrC819_p2, RrC7026_p3, RrC2050_p1, RrC308_p3, RrC6758_p2,
RrC606_p10, RrC4949_p3, RrC18000_p1, RrC644_p7, RrC6682_p2, RrC13649_p1, RrC14853_p1, RrC15477_p1, RrC4945_p2, RrC544_p2, RrC20224_p1, RrC5820_p3, RrC760_p4, RrC1260_p4, RrC331_p3, RrC1441_p5, RrC11203_p1, RrC1083_p3, RrC2960_p2, RrC10454_p1, RrC8537_p2, RrC15831_p1, RrC905_p4, RrC4789_p1, RrC7304_p2,
RrC10455_p1, RrC723_p4, RrC380_p1, RrC2331_p1, RrC573_p5, RrC3701_p2, RrC5128_p3, RrC16640_p1, RrC425_p3, RrC10420_p1, RrC23446_p2, RrC486_p3, RrC9135_p2, RrC1859_p5, RrC29416_p1, RrC3898_p1, RrC15407_p1, RrC17325_p1, RrC4556_p4, RrC1771_p5, RrC5303_p3, RrC1917_p4, RrC11895_p1, RrC9917_p2, RrC13126_p1,
RrC4188_p2, RrC10608_p1, RrC845_p2, RrC1421_p2, RrC4663_p5, RrC153_p7, RrC6226_p4, RrC665_p2, RrC141_p7, RrC523_p2, RrC172_p4, RrC379_p7, RrC919_p3, RrC18427_p1, RrC2073_p3, RrC8388_p1, RrC9075_p4, RrC2168_p4, RrC321_p2, RrC251_p4, RrC2341_p3, RrC5002_p2, RrC3297_p2, RrC18462_p1, RrC2624_p4,
RrC19246_p2, RrC7315_p1, RrC144_p3, RrC3970_p1, RrC98_p6, RrC5570_p2, RrC13522_p2, RrC7095_p2, RrC1213_p2, RrC19318_p1, RrC664_p1, RrC834_p6, RrC4474_p3, RrC7921_p4, RrC8154_p2, RrC227_p3, RrC2886_p3, RrC15660_p1, RrC2856_p1, RrC303_p5, RrC4256_p3, RrC3306_p5, RrC131_p9, RrC19802_p1, RrC6576_p2,
RrC307_p1, RrC1179_p4, RrC5179_p1, RrC419_p6, RrC2935_p4, RrC1358_p1, RrC4357_p3, RrC129_p2, RrC193_p5, RrC2510_p4, RrC1327_p2, RrC164_p8, RrC6902_p1, RrC31353_p1, RrC154_p8, RrC8283_p3, RrC12184_p1, RrC3762_p3, RrC7849_p1, RrC7095_p1, RrC226_p5, RrC11906_p1, RrC35682_p1, RrC5139_p1, RrC1011_p5,
RrC7312_p1, RrC13448_p1, RrC97_p8, RrC6424_p1, RrC6176_p1, RrC1160_p1, RrC2160_p3, RrC8188_p3, RrC698_p1, RrC25244_p1, RrC4186_p2, RrC61488_p1, RrC582_p4, RrC8889_p1, RrC21894_p1, RrC7072_p3, RrC3561_p5, RrC2221_p1, RrC12576_p1, RrC2188_p1, RrC2598_p3, RrC2451_p6, RrC20_p17, RrC5721_p3, RrC8312_p1,
RrC4247_p4, RrC87_p17, RrC10033_p2, RrC10320_p1, RrC1481_p2, RrC7504_p3, RrC4924_p1, RrC5945_p2, RrC121_p2, RrC3108_p3, RrC5110_p3, RrC1904_p2, RrC6007_p1, RrC2960_p1, RrC3914_p1, RrC1071_p3, RrC8360_p1, RrC648_p6, RrC3719_p1, RrC993_p3, RrC3685_p1, RrC14029_p1, RrC4856_p1, RrC5601_p1, RrC3868_p2,
RrC4737_p4, RrC7281_p2, RrC14800_p1, RrC1529_p2, RrC22408_p1, RrC845_p4, RrC1967_p5, RrC17619_p1, RrC6564_p4, RrC3041_p2, RrC974_p7, RrC5926_p3, RrC2353_p4, RrC4789_p2, RrC18071_p1, RrC11700_p3, RrC15452_p1, RrC10382_p2, RrC15589_p1, RrC2004_p1, RrC8044_p1, RrC115_p10, RrC205_p10, RrC18319_p1, RrC4505_p2,
RrC3056_p1, RrC887_p4, RrC2856_p3, RrC2144_p2, RrC5857_p2, RrC13602_p2, RrC257_p3, RrC10811_p1, RrC1709_p2, RrC10510_p1, RrC979_p1, RrC8209_p2, RrC21754_p1, RrC7982_p1, RrC11590_p1, RrC3117_p1, RrC612_p3, RrC6235_p2, RrC2743_p5, RrC1299_p5, RrC5203_p1, RrC11944_p1, RrC13749_p1, RrC7603_p1, RrC18908_p1,
RrC4123_p1, RrC5778_p1, RrC334_p4, RrC3956_p2, RrC3605_p3, RrC40787_p1, RrC8201_p1, RrC83_p12, RrC4263_p2, RrC9374_p1, RrC807_p3, RrC19126_p1, RrC2292_p5, RrC2597_p1, RrC221_p6, RrC933_p2, RrC2733_p2, RrC797_p4, RrC5713_p1, RrC4470_p1, RrC17717_p1, RrC790_p2, RrC484_p6, RrC4538_p3, RrC9879_p1,
RrC9785_p1, RrC6993_p1, RrC5311_p3, RrC4685_p3, RrC2451_p5, RrC3946_p5, RrC3258_p4, RrC6934_p2, RrC1369_p2, RrC6268_p1, RrC860_p1, RrC23_p4, RrC1174_p6, RrC3281_p3, RrC4365_p2, RrC321_p3, RrC7420_p1, RrC2279_p2, RrC237_p3, RrC1111_p4, RrC3457_p1, RrC1526_p1, RrC3946_p6, RrC5132_p3, RrC8629_p2,
RrC2250_p1, RrC5349_p1, RrC5734_p3, RrC1325_p6, RrC10992_p2, RrC5875_p1, RrC6480_p2, RrC21759_p1, RrC937_p8, RrC751_p7, RrC1754_p4, RrC16178_p1, RrC90_p4, RrC357_p8, RrC15648_p1, RrC9775_p2, RrC544_p3, RrC302_p10, RrC2403_p1, RrC11385_p1, RrC10043_p2, RrC4731_p1, RrC13718_p1, RrC25521_p2, RrC4872_p1,
RrC38669_p1, RrC517_p3, RrC3983_p1, RrC11518_p1, RrC212_p6, RrC1295_p2, RrC3133_p1, RrC10998_p3, RrC7781_p2, RrC12253_p2, RrC6785_p2, RrC12493_p1, RrC8363_p2, RrC18792_p1, RrC1177_p4, RrC6179_p1, RrC6235_p1, RrC11702_p1, RrC25447_p1, RrC4666_p3, RrC1421_p3, RrC2479_p2, RrC11137_p2, RrC36_p7, RrC9878_p1,
RrC5226_p1, RrC15582_p1, RrC1896_p6, RrC210_p14, RrC12109_p1, RrC12656_p1, RrC8843_p1, RrC14987_p2, RrC12274_p1, RrC2068_p4, RrC23589_p1, RrC13042_p1, RrC357_p10, RrC723_p5, RrC55617_p1, RrC4322_p2, RrC34_p7, RrC6480_p3, RrC24_p3, RrC10394_p2, RrC901_p7, RrC1900_p3, RrC2107_p7, RrC3165_p2, RrC513_p4,
RrC4905_p2, RrC1866_p4, RrC9665_p2, RrC5074_p1, RrC4172_p1, RrC2861_p1, RrC12893_p2, RrC6638_p1, RrC5116_p1, RrC3231_p1, RrC1049_p6, RrC8501_p1, RrC437_p1, RrC25083_p1, RrC195_p3, RrC849_p3, RrC4652_p1, RrC30180_p1, RrC9352_p2, RrC629_p4, RrC4055_p1, RrC1355_p1, RrC1777_p1, RrC1407_p3, RrC4613_p2,
RrC8278_p1, RrC233_p6, RrC13708_p1, RrC16652_p1, RrC5085_p1, RrC740_p3, RrC6694_p2, RrC1424_p3, RrC13825_p1, RrC1357_p1, RrC44_p8, RrC765_p5, RrC206_p11, RrC1332_p4, RrC469_p6, RrC792_p2, RrC3674_p2, RrC20502_p1, RrC7320_p1, RrC2254_p2, RrC69_p9, RrC1869_p6, RrC163_p1, RrC6576_p1, RrC10762_p1,
RrC258_p1, RrC12283_p3, RrC23680_p1, RrC3048_p2, RrC2776_p1, RrC4685_p1, RrC685_p2, RrC6968_p1, RrC584_p10, RrC1031_p2, RrC9593_p1, RrC13578_p1, RrC7349_p1, RrC9_p2, RrC1406_p6, RrC7659_p2, RrC14174_p2, RrC2318_p6, RrC1351_p2, RrC17834_p1, RrC497_p4, RrC2510_p3, RrC8003_p1, RrC1357_p3, RrC2047_p5,
RrC1482_p4, RrC740_p4, RrC269_p10, RrC999_p2, RrC3582_p1, RrC24489_p1, RrC1191_p1, RrC636_p2, RrC874_p1, RrC12020_p3, RrC7231_p2, RrC266_p1, RrC6365_p1, RrC1672_p2, RrC139_p1, RrC3991_p2, RrC6438_p1, RrC1687_p2, RrC5451_p2, RrC16519_p2, RrC4013_p2, RrC5976_p2, RrC9894_p2, RrC3679_p1, RrC141_p6,
RrC275_p1, RrC2755_p3, RrC7921_p1, RrC1069_p4, RrC2908_p2, RrC130_p9, RrC9978_p1, RrC17895_p1, RrC1346_p3, RrC250_p1, RrC28334_p1, RrC9399_p1, RrC13695_p1, RrC2501_p2, RrC7761_p1, RrC15413_p1, RrC998_p6, RrC14162_p1, RrC895_p1, RrC845_p1, RrC4871_p1, RrC892_p4, RrC2421_p2, RrC7622_p1, RrC1967_p3,
RrC42878_p1, RrC2548_p2, RrC2463_p5, RrC1216_p4, RrC21024_p1, RrC1447_p2, RrC4865_p2, RrC24021_p2, RrC21801_p1, RrC3846_p1, RrC10811_p2, RrC3771_p2, RrC5145_p1, RrC9222_p1, RrC1035_p1, RrC1886_p1, RrC6207_p1, RrC32977_p1, RrC21055_p1, RrC721_p1, RrC638_p3, RrC693_p4, RrC2285_p2, RrC2020_p5, RrC1972_p1,
RrC778_p3, RrC306_p5, RrC421_p9, RrC29754_p1, RrC7159_p3, RrC785_p3, RrC32557_p1, RrC9558_p1, RrC1800_p1, RrC946_p3, RrC4729_p4, RrC4288_p1, RrC1095_p6, RrC2964_p4, RrC22285_p1, RrC6452_p3, RrC3050_p4, RrC7585_p1, RrC3572_p2, RrC7463_p1, RrC3773_p2, RrC2811_p2, RrC24348_p1, RrC18984_p2, RrC3773_p1,
RrC618_p4, RrC9379_p1, RrC9598_p1, RrC6245_p3, RrC3924_p3, RrC12956_p1, RrC24333_p1, RrC5114_p1, RrC4282_p1, RrC6375_p3, RrC23323_p1, RrC3994_p3, RrC6564_p1, RrC8198_p1, RrC5240_p1, RrC2910_p1, RrC18953_p2, RrC12404_p1, RrC22442_p1, RrC2774_p2, RrC23066_p1, RrC421_p8, RrC2053_p1, RrC9794_p2, RrC19234_p1,
RrC6564_p3, RrC3270_p2, RrC6204_p1, RrC3231_p2, RrC6537_p1, RrC9311_p1, RrC7006_p1, RrC2214_p6, RrC28815_p1, RrC1964_p2, RrC13338_p3, RrC10256_p1, RrC998_p5, RrC7312_p2, RrC113_p1, RrC3258_p5, RrC14697_p2, RrC1333_p5, RrC13913_p1, RrC34307_p1, RrC9570_p4, RrC4911_p2, RrC3234_p2, RrC14992_p1, RrC15589_p2,
RrC6452_p4, RrC15_p13, RrC376_p1, RrC28_p7, RrC17009_p1, RrC125_p1, RrC5894_p2, RrC6610_p3, RrC722_p3, RrC6054_p3, RrC15889_p1, RrC4514_p2, RrC3317_p1, RrC6439_p3, RrC765_p4, RrC3414_p1, RrC7774_p1, RrC1897_p3, RrC21008_p1, RrC1299_p4, RrC9679_p1, RrC10501_p2, RrC10016_p1, RrC16458_p1, RrC1167_p7,
RrC14464_p1, RrC26265_p1, RrC6470_p2, RrC3984_p4, RrC1087_p3, RrC13385_p2, RrC22087_p1, RrC17673_p1, RrC2669_p1, RrC1416_p3, RrC3159_p3, RrC456_p6, RrC4372_p1, RrC16181_p1, RrC7247_p1, RrC2859_p5, RrC3447_p3, RrC4637_p1, RrC21145_p1, RrC10719_p1, RrC745_p7, RrC15453_p1, RrC575_p11, RrC9276_p1, RrC115_p8,
RrC313_p6, RrC7824_p1, RrC2196_p2, RrC1400_p1, RrC11472_p2, RrC9979_p1, RrC845_p5, RrC29559_p1, RrC718_p2, RrC576_p5, RrC2583_p1, RrC28_p15, RrC56336_p1, RrC8498_p2, RrC4038_p3, RrC147_p10, RrC164_p7, RrC8_p13, RrC6786_p2, RrC3437_p2, RrC2258_p4, RrC8723_p2, RrC1095_p7, RrC6013_p2, RrC53225_p1,
RrC72_p6, RrC4955_p1, RrC847_p1, RrC7358_p1, RrC165_p4, RrC304_p4, RrC990_p5, RrC21035_p1, RrC5310_p4, RrC12427_p1, RrC4178_p3, RrC33619_p1, RrC14147_p1, RrC6439_p2, RrC19125_p1, RrC4984_p1, RrC3172_p3, RrC5036_p2, RrC392_p5, RrC300_p4, RrC444_p1, RrC842_p5, RrC1379_p1, RrC7416_p1, RrC745_p3,
RrC419_p2, RrC12508_p1, RrC4654_p3, RrC3341_p2, RrC16687_p1, RrC2957_p1, RrC30782_p1, RrC6260_p3, RrC5137_p2, RrC7137_p1, RrC134_p3, RrC414_p9, RrC13480_p1, RrC1695_p2, RrC12333_p1, RrC3919_p3, RrC2755_p2, RrC4573_p2, RrC2461_p1, RrC3674_p1, RrC739_p2, RrC3202_p1, RrC4013_p1, RrC13861_p1, RrC8075_p3,
RrC2387_p2, RrC419_p5, RrC7014_p2, RrC6346_p2, RrC1777_p2, RrC876_p1, RrC2108_p3, RrC1729_p3, RrC16115_p2, RrC8310_p3, RrC203_p6, RrC9780_p1, RrC6091_p2, RrC27_p5, RrC8400_p1, RrC1820_p2, RrC8058_p2, RrC2279_p3, RrC4667_p2, RrC7819_p1, RrC8_p5, RrC221_p4, RrC7276_p1, RrC8543_p1, RrC6096_p2,
RrC1551_p1, RrC3211_p3, RrC152_p4, RrC63_p8, RrC52_p7, RrC800_p3, RrC14023_p1, RrC35616_p1, RrC4856_p2, RrC10087_p2, RrC7036_p2, RrC2978_p4, RrC11169_p1, RrC2613_p1, RrC29960_p1, RrC8930_p1, RrC16468_p1, RrC2149_p3, RrC28757_p1, RrC1078_p5, RrC23467_p1, RrC3626_p1, RrC3020_p2, RrC345_p6, RrC6607_p1,
RrC6068_p1, RrC1300_p1, RrC1132_p3, RrC16479_p2, RrC6322_p1, RrC1417_p1, RrC3559_p1, RrC3771_p3, RrC13007_p2, RrC5161_p2, RrC12329_p1, RrC738_p2, RrC1853_p9, RrC1834_p1, RrC10492_p2, RrC2238_p4, RrC761_p1, RrC5157_p1, RrC4896_p2, RrC2620_p1, RrC12026_p2, RrC10895_p1, RrC1282_p6, RrC77_p14, RrC1220_p2,
RrC39070_p1, RrC11176_p1, RrC21645_p2, RrC26860_p1, RrC59_p1, RrC4561_p2, RrC25_p2, RrC14292_p1, RrC486_p2, RrC9_p1, RrC10032_p1, RrC977_p1, RrC394_p11, RrC32493_p1, RrC7852_p1, RrC4147_p1, RrC1124_p5, RrC568_p6, RrC3766_p2, RrC3395_p6, RrC8584_p1, RrC10050_p1, RrC1136_p2, RrC1149_p6, RrC1911_p3,
RrC12895_p1, RrC24276_p1, RrC19829_p1, RrC18877_p1, RrC5357_p2, RrC213_p3, RrC5045_p3, RrC5750_p1, RrC5541_p4, RrC1096_p5, RrC15488_p1, RrC2500_p1, RrC7859_p1, RrC305_p5, RrC211_p6, RrC3899_p3, RrC7020_p2, RrC12954_p1, RrC1706_p1, RrC19761_p2, RrC685_p1, RrC6667_p1, RrC1688_p2, RrC14549_p2, RrC1804_p4,
RrC834_p3, RrC3676_p2, RrC1980_p2, RrC8026_p2, RrC6038_p3, RrC20_p16, RrC7612_p2, RrC16717_p2, RrC4673_p2, RrC1211_p3, RrC24181_p1, RrC101_p1, RrC11199_p1, RrC877_p3, RrC10386_p1, RrC2379_p2, RrC1539_p5, RrC23622_p1, RrC124_p1, RrC9953_p1, RrC85_p10, RrC314_p2, RrC512_p2, RrC4142_p1, RrC6774_p1,
RrC2068_p3, RrC761_p2, RrC4474_p2, RrC3090_p1, RrC3918_p1, RrC13935_p1, RrC2935_p3, RrC289_p1, RrC10256_p2, RrC7646_p1, RrC228_p3, RrC2520_p3, RrC580_p5, RrC1135_p2, RrC22126_p1, RrC13965_p1, RrC8064_p1, RrC8019_p1, RrC3253_p4, RrC651_p4, RrC14763_p1, RrC10585_p2, RrC807_p2, RrC790_p3, RrC2611_p4,
RrC966_p1, RrC11795_p1, RrC1083_p7, RrC2773_p7, RrC5541_p3, RrC1282_p7, RrC3930_p1, RrC8156_p1, RrC2624_p3, RrC3672_p3, RrC797_p1, RrC7510_p2, RrC327_p1, RrC1930_p5, RrC815_p1, RrC27775_p1, RrC1342_p6, RrC18358_p1, RrC4488_p1, RrC2805_p2, RrC13710_p2, RrC4934_p1, RrC18059_p1, RrC533_p5, RrC2870_p1,
RrC3638_p1, RrC2790_p4, RrC2451_p4, RrC4214_p2, RrC9481_p2, RrC1859_p8, RrC25015_p1, RrC173_p12, RrC4573_p1, RrC15230_p1, RrC2127_p2, RrC5009_p1, RrC7139_p1, RrC2010_p1, RrC3901_p1, RrC12050_p2, RrC653_p3, RrC2490_p5, RrC17230_p1, RrC1537_p5, RrC359_p6, RrC2822_p3, RrC454_p4, RrC2866_p2, RrC1283_p6,
RrC937_p7, RrC2549_p1, RrC2620_p2, RrC134_p9, RrC143_p4, RrC1133_p4, RrC25739_p1, RrC3237_p1, RrC5115_p2, RrC1526_p3, RrC1218_p1, RrC2778_p4, RrC7777_p1, RrC13134_p1, RrC2856_p2, RrC49658_p1, RrC143_p5, RrC13169_p1, RrC5623_p1, RrC2311_p3, RrC2899_p4, RrC31099_p1, RrC427_p2, RrC9114_p2, RrC4790_p4,
RrC6027_p3, RrC14650_p1, RrC15226_p1, RrC1688_p1, RrC1750_p2, RrC26503_p1, RrC2592_p3, RrC3014_p2, RrC187_p4, RrC16737_p1, RrC14763_p2, RrC15100_p1, RrC6836_p2, RrC9_p3, RrC3292_p1, RrC6012_p1, RrC305_p6, RrC10356_p2, RrC237_p6, RrC25612_p1, RrC7567_p2, RrC8980_p1, RrC933_p7, RrC2202_p4

Regulon: RrC2797_p3 targets
